MapMan bin: RNA biosynthesis > organelle machinery > transcriptional regulation
Species: Zea mays
Database: MapMan bin assignment (PLAZA 5.0)
Identifier: 15.6.2
Parent bin: RNA biosynthesis > organelle machinery
Child terms with annotated genes: RNA biosynthesis > organelle machinery > transcriptional regulation > basal transcription factor (Sigma) (7); RNA biosynthesis > organelle machinery > transcriptional regulation > transcription factor (mTERF) (25)

RNA biosynthesis > organelle machinery > transcriptional regulation > basal transcription factor (Sigma) (7):
LOC103630810, LOC541692, LOC542081, LOC541717, LOC541716, LOC541691, LOC542484

RNA biosynthesis > organelle machinery > transcriptional regulation > transcription factor (mTERF) (25):
LOC100191160 LOC100193389 LOC100194019 LOC100217134 LOC100272501 LOC100273894 LOC100275501 LOC100276908 LOC100279410 LOC100279611 LOC100281476 LOC100283286 LOC100284609 LOC100284682 LOC100285792 LOC100285805 LOC100285943 LOC100286156 LOC100383444 LOC103627747 LOC103635234 LOC103644366 LOC118473252 Zm00001eb049650 Zm00001eb255020
